Pathway: Butanoate metabolism - Flaviflexus ciconiae
KEGG pathway flh00650
Organism: Flaviflexus ciconiae (Prokaryotes > Bacteria > Actinomycetota > Flaviflexus)
The steps and any description are KEGG's general ones. This genome's genes are matched to them by orthology.
Class: Metabolism > Carbohydrate metabolism

Reactions:
Acetyl-CoA <=> Acetoacetyl-CoA. 2 Acetyl-CoA <=> CoA + Acetoacetyl-CoA (R00238, EC 2.3.1.9). Catalysed by acetyl-CoA C-acetyltransferase: EJ997_09815.
Acetoacetyl-CoA + Acetyl-CoA => (S)-3-Hydroxy-3-methylglutaryl-CoA. (S)-3-Hydroxy-3-methylglutaryl-CoA + CoA <=> Acetyl-CoA + H2O + Acetoacetyl-CoA (R01978, EC 2.3.3.10). Catalysed by hydroxymethylglutaryl-CoA synthase: EJ997_11985.
Succinate semialdehyde => Succinate. Succinate semialdehyde + NAD+ + H2O <=> Succinate + NADH + H+ (R00713, EC 1.2.1.16). Catalysed by succinate-semialdehyde dehydrogenase / glutarate-semialdehyde dehydrogenase: EJ997_11165, EJ997_12105, EJ997_11435, EJ997_11540.
Succinate semialdehyde => Succinate. Succinate semialdehyde + NADP+ + H2O <=> Succinate + NADPH + H+ (R00714, EC 1.2.1.16, 1.2.1.79). Catalysed by succinate-semialdehyde dehydrogenase / glutarate-semialdehyde dehydrogenase: EJ997_11165, EJ997_12105, EJ997_11435, EJ997_11540.
Propan-2-ol <=> Acetone. Propan-2-ol + NAD+ <=> Acetone + NADH + H+ (R10703, EC 1.1.1.-). Catalysed by NAD+-dependent secondary alcohol dehydrogenase Adh1: EJ997_11755.
Succinate <=> Fumarate. Quinone + Succinate <=> Hydroquinone + Fumarate (R02164, EC 1.3.5.1). Catalysed by succinate dehydrogenase flavoprotein subunit: EJ997_01065, EJ997_02115; succinate dehydrogenase iron-sulfur subunit: EJ997_01070, EJ997_02120; succinate dehydrogenase cytochrome b subunit: EJ997_01060, EJ997_02110.
Pyruvate => Acetyl-CoA. Acetyl-CoA + Formate <=> CoA + Pyruvate (R00212, EC 2.3.1.54). Catalysed by formate C-acetyltransferase: pflB (EJ997_06685).
Pyruvate => (S)-2-Acetolactate. (S)-2-Acetolactate + CO2 <=> 2 Pyruvate (R00226, EC 2.2.1.6). Catalysed by acetolactate synthase I/II/III large subunit: EJ997_06505; acetolactate synthase I/III small subunit: ilvN (EJ997_06500).
